Lipid metabolism > lipid degradation > phospholipase activities > phospholipase D activities > phospholipase D (PLD-delta)
Hordeum vulgare, MapMan bin assignment (PLAZA 5.0)

Identifier: 5.7.2.4.3
Parent bin: Lipid metabolism > lipid degradation > phospholipase activities > phospholipase D activities

Genes assigned to this bin (2):
- Horvu_MOREX_5H01G500800
- Horvu_MOREX_5H01G343000
